Organism: Rhodotorula taiwanensis. Proteins placed by automatic annotation (unreviewed entries).

Sub-pathway: L-tryptophan from chorismate
Step 4 of 5: indole-3-glycerol-phosphate synthase (EC 4.1.1.48); phosphoribosylanthranilate isomerase (EC 5.3.1.24); anthranilate synthase (EC 4.1.3.27). Genes: BMF94_5758 (A0A2S5B3X5)
  1-(2-carboxyphenylamino)-1-deoxy-D-ribulose 5-phosphate + H(+) = (1S,2R)-1-C-(indol-3-yl)glycerol 3-phosphate + CO2 + H2O [RHEA:23476]
  N-(5-phospho-beta-D-ribosyl)anthranilate = 1-(2-carboxyphenylamino)-1-deoxy-D-ribulose 5-phosphate [RHEA:21540]
  chorismate + L-glutamine = anthranilate + pyruvate + L-glutamate + H(+) [RHEA:21732]
Step 5 of 5: tryptophan synthase (EC 4.2.1.20). Genes: BMF94_3710 (A0A2S5B9C5)
  (1S,2R)-1-C-(indol-3-yl)glycerol 3-phosphate + L-serine = D-glyceraldehyde 3-phosphate + L-tryptophan + H2O [RHEA:10532]

Pathway: L-tryptophan biosynthesis (amino-acid biosynthesis) in Rhodotorula taiwanensis.
